Organism: Actinidia chinensis
Source: MapMan bin assignment (PLAZA 5.0)

Genes assigned to this bin (1):
- Actinidia20546

MapMan bin: Protein translocation > chloroplast > thylakoid membrane SRP insertion system > SRP43-SRP54 transit complex > component cpSRP43
Identifier: 23.1.7.3.1
Parent bin: Protein translocation > chloroplast > thylakoid membrane SRP insertion system > SRP43-SRP54 transit complex
